Benzoate degradation in Alistipes dispar
Subsystem of 2585119.3 (emmamglass/ProbioticsAndWomensHealth), a genome-scale metabolic model of Alistipes dispar. It holds 4 reactions and 5 genes.
The model file names no subsystems; reactions are grouped by the subsystem or pathway that their identifiers have in BiGG, VMH, KEGG or MetaCyc, so a group may be only a fragment of its pathway.
Identifiers like vbc:C5Q97_18630 are KEGG genes, often of other species, which seem to stand in for this genome's matching genes.

- 4-Carboxymuconolactone + H+ => CO2 + 3-oxoadipate-enol-lactone in the cytosol. 4-Carboxymuconolactone carboxy-lyase (EC 4.1.1.44), encoded by vbc:C5Q97_18630 or bsa:Bacsa_1222 or ada:A5CPEGH6_23130.
- 3-oxoadipate-enol-lactone + H2O <=> 3-Oxoadipate + H+ in the cytosol. 4-Carboxymethylbut-3-en-4-olide enol-lactonohydrolase (EC 3.1.1.24), encoded by pms:KNP414_06909.
- Catechol + O2 => 2-Hydroxymuconic semialdehyde + H+ in the cytosol. Catechol:oxygen 2,3-oxidoreductase(decyclizing) (EC 1.13.11.2), encoded by sdj:NCTC13534_00262.
- 3-Sulfocatechol + H2O + O2 => 2-Hydroxymuconate + 2 H+ + Sulfite in the cytosol. 2,3-dihydroxybenzenesulfonate 2,3-dioxygenase (EC 1.13.11.2), encoded by sdj:NCTC13534_00262.

Genes: vbc:C5Q97_18630, bsa:Bacsa_1222, ada:A5CPEGH6_23130, pms:KNP414_06909, sdj:NCTC13534_00262